Organism: Bradyrhizobium sacchari. Proteins placed by automatic annotation (unreviewed entries).

Sub-pathway: menaquinol from 1,4-dihydroxy-2-naphthoate
Step 2 of 2: demethylmenaquinone methyltransferase (EC 2.1.1.163); 2-methoxy-6-polyprenyl-1,4-benzoquinol methylase (EC 2.1.1.201). Genes: ubiE (FBZ95_102782, A0A560KLG2)
  a 2-demethylmenaquinol + S-adenosyl-L-methionine = a menaquinol + S-adenosyl-L-homocysteine + H(+) [RHEA:42640]
  a 2-methoxy-6-(all-trans-polyprenyl)benzene-1,4-diol + S-adenosyl-L-methionine = a 5-methoxy-2-methyl-3-(all-trans-polyprenyl)benzene-1,4-diol + S-adenosyl-L-homocysteine + H(+) [RHEA:28286]

Pathway: menaquinone biosynthesis (quinol/quinone metabolism) in Bradyrhizobium sacchari.
